A KEGG organism pathway
Organism: Paraburkholderia sp. SOS3 (Prokaryotes > Bacteria > Betaproteobacteria > Paraburkholderia)
Genes are placed on KEGG's reference pathway by orthology. The organism may not use every step.
Only part of this genome's gene assignments is listed here.

[Reactions]
Daidzin => Daidzein. Daidzin + H2O <=> Daidzein + beta-D-Glucose (R13051, EC 3.2.1.21). Catalysed by beta-glucosidase: BTO02_29095; beta-glucosidase: BTO02_28250.
Genistin => Genistein. Genistin + H2O <=> Genistein + beta-D-Glucose (R13052, EC 3.2.1.21). Catalysed by beta-glucosidase: BTO02_29095; beta-glucosidase: BTO02_28250.
Isoquercitrin => Quercetin. Isoquercitrin + H2O <=> Quercetin + beta-D-Glucose (R13065, EC 3.2.1.21). Catalysed by beta-glucosidase: BTO02_29095; beta-glucosidase: BTO02_28250.
Naringenin 7-O-beta-D-glucoside => Naringenin. Naringenin 7-O-beta-D-glucoside + H2O <=> Naringenin + beta-D-Glucose (R13081, EC 3.2.1.21). Catalysed by beta-glucosidase: BTO02_29095; beta-glucosidase: BTO02_28250.

Name of this pathway: Degradation of flavonoids - Paraburkholderia sp. SOS3
KEGG pathway para00946
Class: Metabolism > Biosynthesis of other secondary metabolites
